Organism: Eucalyptus grandis
Source: EgrandisCyc enzyme list, placed on PMN pathways by enzyme name (computationally predicted pathway/genome database)

Reaction steps:
1. glyoxylate + L-alanine <=> glycine + pyruvate (EC 2.6.1.44)
   enzyme: serine--pyruvate aminotransferase, encoded by Eucgr.H04825, Eucgr.B03720, Eucgr.H02452, Eucgr.K01268

Genes (4): Eucgr.H04825, Eucgr.B03720, Eucgr.H02452, Eucgr.K01268

This is the pathway glycine biosynthesis III

Identifier: GLYSYN-ALA-PWY
Pathway class: Glycine Biosynthesis
Evidence in the reference record: computational

Summary (from the reference record of this pathway):
General Background

Saccharomyces cerevisiae can biosynthesize glycine via three different pathways.

When the cells are grown with glucose as the carbon source, two alternative pathways operate. In one pathway L-threonine aldolase, encoded by GLY1, produces glycine from L-threonine (which is produced from the glycolytic intermediate oxaloacetate) (see glycine biosynthesis IV). In the other pathway glycine is formed from L-serine (a product of 3-phospho-D-glycerate, another glycolytic intermediate) via two serine hydroxymethyltransferases - a cytosolic enzyme (SHMT2) and a mitochondrial enzyme (SHMT1) (see glycine biosynthesis I). The two isoforms are reported to work in opposite directions, depending on the culture conditions [PMID 9398220].

When the cells are grown with a non-fermentable carbon source, such as ethanol and acetate, glycine is produced from glyoxylate, a product of the glyoxylate cycle, by the enzyme alanine--glyoxylate aminotransferase 1 (see glycine biosynthesis III).

About This Pathway

alanine--glyoxylate aminotransferase 1 is one of three different enzymes used for glycine synthesis in Saccharomyces cerevisiae. This enzyme is active only during growth on non-fermentable carbon sources, and enables Saccharomyces cerevisiae to grow on ethanol as sole carbon source, by alleviating the need for glycolytic intermediates as the precursors for glycine [PMID 14745783].

Alanine--glyoxylate transaminase is widely distributed, and has been documented in archaea, bacteria and eukaryota.
